# RNA biosynthesis > transcriptional regulation > AP2/ERF  transcription factor superfamily > transcription factor (APD1)

Organism: Magnolia biondii
Source: MapMan bin assignment (PLAZA 5.0)

Genes assigned to this bin (1):
- MBI07_g18993_MAGBIO

Identifier: 15.5.7.4
Parent bin: RNA biosynthesis > transcriptional regulation > AP2/ERF  transcription factor superfamily
